Organism: Elaeis guineensis
Source: MapMan bin assignment (PLAZA 5.0)

Genes assigned to this bin (1):
- p5.00_sc00123_p0040

MapMan bin: Protein biosynthesis > organelle machinery > plastidial ribosome > large ribosomal subunit proteome > component psPSRP6
Identifier: 17.7.2.1.33
Parent bin: Protein biosynthesis > organelle machinery > plastidial ribosome > large ribosomal subunit proteome
